Organism: Daphnia pulex. Proteins placed by automatic annotation (unreviewed entries).

Sub-pathway: (N(omega)-L-arginino)succinate from L-aspartate and L-citrulline
Step 1 of 1: argininosuccinate synthase (EC 6.3.4.5). Genes: DAPPUDRAFT_187509 (E9G328)
  L-citrulline + L-aspartate + ATP = 2-(N(omega)-L-arginino)succinate + AMP + diphosphate + H(+) [RHEA:10932]

Sub-pathway: L-ornithine and urea from L-arginine
Step 1 of 1: arginase (EC 3.5.3.1). Genes: DAPPUDRAFT_214469 (E9GYN7)
  L-arginine + H2O = urea + L-ornithine [RHEA:20569]

Pathway: urea cycle (nitrogen metabolism) in Daphnia pulex.
